# Multi-process regulation > TOR (Target Of Rapamycin) signalling > TOR kinase substrates > S6K-dependent protein translation regulator (MRF)

Organism: Dioscorea dumetorum
Source: MapMan bin assignment (PLAZA 5.0)

Genes assigned to this bin (3):
- DDU420G0002
- DDU440G0087
- DDU739G0316

Identifier: 27.10.2.2
Parent bin: Multi-process regulation > TOR (Target Of Rapamycin) signalling > TOR kinase substrates
